Cell cycle organisation > cell cycle control > cyclin-dependent regulation > cyclin-dependent protein kinase complex > catalytic component CDKE
Triticum turgidum, MapMan bin assignment (PLAZA 5.0)

Identifier: 13.1.1.2.5
Parent bin: Cell cycle organisation > cell cycle control > cyclin-dependent regulation > cyclin-dependent protein kinase complex

Genes assigned to this bin (1):
- TRITD1Av1G129510
